Regulon: Eucgr.A02834 targets
Species: Eucalyptus grandis
Database: PlantRegMap
Method: promoter scan with the factor's binding motif, no further support

Genes with the motif in their promoter (573):
Eucgr.A00110, Eucgr.A00152, Eucgr.A00491, Eucgr.A00627, Eucgr.A00734, Eucgr.A00805, Eucgr.A00869, Eucgr.A00890, Eucgr.A00992, Eucgr.A01082, Eucgr.A01090, Eucgr.A01172, Eucgr.A01212, Eucgr.A01218, Eucgr.A01328, Eucgr.A01429, Eucgr.A01472, Eucgr.A01570, Eucgr.A01719, Eucgr.A01918, Eucgr.A02014, Eucgr.A02089, Eucgr.A02238, Eucgr.A02386, Eucgr.A02499,
Eucgr.A02526, Eucgr.A02642, Eucgr.A02654, Eucgr.A02872, Eucgr.A02921, Eucgr.A02932, Eucgr.B00032, Eucgr.B00174, Eucgr.B00321, Eucgr.B00656, Eucgr.B00833, Eucgr.B00887, Eucgr.B01008, Eucgr.B01054, Eucgr.B01284, Eucgr.B01318, Eucgr.B01332, Eucgr.B01398, Eucgr.B01416, Eucgr.B01482, Eucgr.B01530, Eucgr.B01571, Eucgr.B01574, Eucgr.B01583, Eucgr.B01731,
Eucgr.B01737, Eucgr.B01896, Eucgr.B02035, Eucgr.B02149, Eucgr.B02176, Eucgr.B02211, Eucgr.B02236, Eucgr.B02267, Eucgr.B02273, Eucgr.B02275, Eucgr.B02467, Eucgr.B02585, Eucgr.B02589, Eucgr.B02862, Eucgr.B02870, Eucgr.B02877, Eucgr.B02881, Eucgr.B02899, Eucgr.B02904, Eucgr.B02954, Eucgr.B03051, Eucgr.B03102, Eucgr.B03204, Eucgr.B03240, Eucgr.B03293,
Eucgr.B03412, Eucgr.B03434, Eucgr.B03445, Eucgr.B03553, Eucgr.B03586, Eucgr.B03588, Eucgr.B03618, Eucgr.B03725, Eucgr.B03822, Eucgr.B03837, Eucgr.B03838, Eucgr.B03971, Eucgr.B04013, Eucgr.B04034, Eucgr.C00007, Eucgr.C00158, Eucgr.C00179, Eucgr.C00181, Eucgr.C00204, Eucgr.C00384, Eucgr.C00759, Eucgr.C00960, Eucgr.C01003, Eucgr.C01148, Eucgr.C01176,
Eucgr.C01178, Eucgr.C01251, Eucgr.C01260, Eucgr.C01265, Eucgr.C01454, Eucgr.C01516, Eucgr.C01939, Eucgr.C02029, Eucgr.C02031, Eucgr.C02048, Eucgr.C02095, Eucgr.C02126, Eucgr.C02172, Eucgr.C02420, Eucgr.C02504, Eucgr.C02511, Eucgr.C02897, Eucgr.C02925, Eucgr.C02957, Eucgr.C02985, Eucgr.C03191, Eucgr.C03217, Eucgr.C03423, Eucgr.C03437, Eucgr.C03706,
Eucgr.C04091, Eucgr.C04158, Eucgr.C04183, Eucgr.C04218, Eucgr.C04269, Eucgr.D00013, Eucgr.D00186, Eucgr.D00234, Eucgr.D00571, Eucgr.D00615, Eucgr.D00664, Eucgr.D00705, Eucgr.D01062, Eucgr.D01174, Eucgr.D01309, Eucgr.D01327, Eucgr.D01360, Eucgr.D01624, Eucgr.D01626, Eucgr.D01641, Eucgr.D01643, Eucgr.D01646, Eucgr.D01659, Eucgr.D01779, Eucgr.D01799,
Eucgr.D01802, Eucgr.D01947, Eucgr.D01973, Eucgr.D02016, Eucgr.D02068, Eucgr.D02127, Eucgr.D02139, Eucgr.D02196, Eucgr.D02320, Eucgr.D02466, Eucgr.D02470, Eucgr.D02522, Eucgr.D02561, Eucgr.E00065, Eucgr.E00500, Eucgr.E00526, Eucgr.E00528, Eucgr.E00581, Eucgr.E00594, Eucgr.E00619, Eucgr.E00844, Eucgr.E00938, Eucgr.E00939, Eucgr.E00977, Eucgr.E00996,
Eucgr.E01100, Eucgr.E01158, Eucgr.E01208, Eucgr.E01244, Eucgr.E01340, Eucgr.E01342, Eucgr.E01357, Eucgr.E01426, Eucgr.E01549, Eucgr.E01579, Eucgr.E02320, Eucgr.E02403, Eucgr.E02465, Eucgr.E02662, Eucgr.E02944, Eucgr.E03380, Eucgr.E03460, Eucgr.E03501, Eucgr.E03548, Eucgr.E03668, Eucgr.E03833, Eucgr.E03933, Eucgr.E04023, Eucgr.E04059, Eucgr.F00002,
Eucgr.F00028, Eucgr.F00039, Eucgr.F00127, Eucgr.F00157, Eucgr.F00222, Eucgr.F00318, Eucgr.F00342, Eucgr.F00343, Eucgr.F00553, Eucgr.F00743, Eucgr.F00758, Eucgr.F01074, Eucgr.F01106, Eucgr.F01245, Eucgr.F01246, Eucgr.F01248, Eucgr.F01373, Eucgr.F01501, Eucgr.F01502, Eucgr.F01540, Eucgr.F01623, Eucgr.F01640, Eucgr.F01642, Eucgr.F01814, Eucgr.F01961,
Eucgr.F02018, Eucgr.F02046, Eucgr.F02177, Eucgr.F02191, Eucgr.F02319, Eucgr.F02655, Eucgr.F02666, Eucgr.F02735, Eucgr.F02742, Eucgr.F02758, Eucgr.F02951, Eucgr.F02977, Eucgr.F03024, Eucgr.F03071, Eucgr.F03151, Eucgr.F03183, Eucgr.F03256, Eucgr.F03265, Eucgr.F03572, Eucgr.F03591, Eucgr.F03635, Eucgr.F03787, Eucgr.F03814, Eucgr.F03884, Eucgr.F03986,
Eucgr.F04072, Eucgr.F04086, Eucgr.F04098, Eucgr.F04333, Eucgr.G00005, Eucgr.G00081, Eucgr.G00137, Eucgr.G00152, Eucgr.G00320, Eucgr.G00353, Eucgr.G00538, Eucgr.G00552, Eucgr.G00617, Eucgr.G00690, Eucgr.G00695, Eucgr.G00722, Eucgr.G00775, Eucgr.G00784, Eucgr.G00787, Eucgr.G00800, Eucgr.G00806, Eucgr.G00931, Eucgr.G00950, Eucgr.G00957, Eucgr.G00982,
Eucgr.G01088, Eucgr.G01415, Eucgr.G01423, Eucgr.G01440, Eucgr.G01498, Eucgr.G01515, Eucgr.G01637, Eucgr.G01689, Eucgr.G01768, Eucgr.G01784, Eucgr.G01905, Eucgr.G01911, Eucgr.G02160, Eucgr.G02345, Eucgr.G02359, Eucgr.G02398, Eucgr.G02425, Eucgr.G02447, Eucgr.G02453, Eucgr.G02607, Eucgr.G02627, Eucgr.G02638, Eucgr.G02663, Eucgr.G02985, Eucgr.G03072,
Eucgr.G03228, Eucgr.G03272, Eucgr.G03278, Eucgr.G03404, Eucgr.H00010, Eucgr.H00043, Eucgr.H00288, Eucgr.H00467, Eucgr.H00470, Eucgr.H00474, Eucgr.H00479, Eucgr.H00483, Eucgr.H00488, Eucgr.H00497, Eucgr.H00506, Eucgr.H00507, Eucgr.H00510, Eucgr.H00534, Eucgr.H00548, Eucgr.H00611, Eucgr.H00629, Eucgr.H00644, Eucgr.H00671, Eucgr.H00738, Eucgr.H00939,
Eucgr.H00962, Eucgr.H01005, Eucgr.H01013, Eucgr.H01018, Eucgr.H01023, Eucgr.H01117, Eucgr.H01264, Eucgr.H01270, Eucgr.H01366, Eucgr.H01436, Eucgr.H01443, Eucgr.H01457, Eucgr.H01486, Eucgr.H01604, Eucgr.H01605, Eucgr.H01922, Eucgr.H02148, Eucgr.H02155, Eucgr.H02207, Eucgr.H02475, Eucgr.H02515, Eucgr.H02558, Eucgr.H02591, Eucgr.H02624, Eucgr.H02636,
Eucgr.H02940, Eucgr.H02948, Eucgr.H02977, Eucgr.H03037, Eucgr.H03048, Eucgr.H03052, Eucgr.H03057, Eucgr.H03165, Eucgr.H03171, Eucgr.H03308, Eucgr.H03459, Eucgr.H03522, Eucgr.H03560, Eucgr.H03579, Eucgr.H03763, Eucgr.H03877, Eucgr.H03879, Eucgr.H03908, Eucgr.H03991, Eucgr.H03996, Eucgr.H04041, Eucgr.H04068, Eucgr.H04080, Eucgr.H04186, Eucgr.H04187,
Eucgr.H04290, Eucgr.H04349, Eucgr.H04433, Eucgr.H04480, Eucgr.H04661, Eucgr.H04728, Eucgr.H04738, Eucgr.H04953, Eucgr.H04964, Eucgr.H05037, Eucgr.H05080, Eucgr.I00040, Eucgr.I00176, Eucgr.I00232, Eucgr.I00385, Eucgr.I00386, Eucgr.I00451, Eucgr.I00553, Eucgr.I00623, Eucgr.I00699, Eucgr.I00765, Eucgr.I00924, Eucgr.I01030, Eucgr.I01159, Eucgr.I01361,
Eucgr.I01488, Eucgr.I01536, Eucgr.I01537, Eucgr.I01593, Eucgr.I01626, Eucgr.I01736, Eucgr.I01748, Eucgr.I01788, Eucgr.I01873, Eucgr.I01874, Eucgr.I01979, Eucgr.I02080, Eucgr.I02123, Eucgr.I02209, Eucgr.I02299, Eucgr.I02300, Eucgr.I02302, Eucgr.I02322, Eucgr.I02395, Eucgr.I02516, Eucgr.I02683, Eucgr.I02730, Eucgr.I02734, Eucgr.I02789, Eucgr.J00007,
Eucgr.J00036, Eucgr.J00038, Eucgr.J00051, Eucgr.J00075, Eucgr.J00080, Eucgr.J00203, Eucgr.J00230, Eucgr.J00287, Eucgr.J00346, Eucgr.J00395, Eucgr.J00497, Eucgr.J00531, Eucgr.J00559, Eucgr.J00637, Eucgr.J00641, Eucgr.J00727, Eucgr.J00852, Eucgr.J00902, Eucgr.J00924, Eucgr.J01069, Eucgr.J01071, Eucgr.J01076, Eucgr.J01140, Eucgr.J01624, Eucgr.J01728,
Eucgr.J01821, Eucgr.J01828, Eucgr.J01849, Eucgr.J01969, Eucgr.J02083, Eucgr.J02094, Eucgr.J02096, Eucgr.J02098, Eucgr.J02160, Eucgr.J02225, Eucgr.J02230, Eucgr.J02264, Eucgr.J02307, Eucgr.J02344, Eucgr.J02410, Eucgr.J02412, Eucgr.J02414, Eucgr.J02419, Eucgr.J02515, Eucgr.J02534, Eucgr.J02619, Eucgr.J02718, Eucgr.J02757, Eucgr.J02783, Eucgr.J02793,
Eucgr.J02800, Eucgr.J02883, Eucgr.J03028, Eucgr.J03058, Eucgr.K00080, Eucgr.K00169, Eucgr.K00170, Eucgr.K00560, Eucgr.K00565, Eucgr.K00580, Eucgr.K00591, Eucgr.K00594, Eucgr.K00693, Eucgr.K00762, Eucgr.K00791, Eucgr.K00811, Eucgr.K00844, Eucgr.K00874, Eucgr.K00917, Eucgr.K00932, Eucgr.K00933, Eucgr.K01086, Eucgr.K01300, Eucgr.K01305, Eucgr.K01306,
Eucgr.K01319, Eucgr.K01336, Eucgr.K01426, Eucgr.K01557, Eucgr.K01581, Eucgr.K01624, Eucgr.K01916, Eucgr.K02056, Eucgr.K02384, Eucgr.K02389, Eucgr.K02399, Eucgr.K02410, Eucgr.K02419, Eucgr.K02422, Eucgr.K02424, Eucgr.K02630, Eucgr.K02679, Eucgr.K02805, Eucgr.K02808, Eucgr.K02841, Eucgr.K02847, Eucgr.K02868, Eucgr.K02924, Eucgr.K03000, Eucgr.K03002,
Eucgr.K03006, Eucgr.K03145, Eucgr.K03177, Eucgr.K03195, Eucgr.K03201, Eucgr.K03260, Eucgr.K03302, Eucgr.K03332, Eucgr.K03428, Eucgr.K03557, Eucgr.L00354, Eucgr.L00539, Eucgr.L00633, Eucgr.L00710, Eucgr.L00786, Eucgr.L00789, Eucgr.L00803, Eucgr.L00874, Eucgr.L00910, Eucgr.L00990, Eucgr.L00991, Eucgr.L00994, Eucgr.L01104, Eucgr.L01356, Eucgr.L01765,
Eucgr.L01821, Eucgr.L01855, Eucgr.L01993, Eucgr.L02099, Eucgr.L02186, Eucgr.L02311, Eucgr.L02314, Eucgr.L02366, Eucgr.L02484, Eucgr.L02529, Eucgr.L02564, Eucgr.L02570, Eucgr.L02671, Eucgr.L02678, Eucgr.L02714, Eucgr.L02838, Eucgr.L02840, Eucgr.L02929, Eucgr.L02991, Eucgr.L03057, Eucgr.L03139, Eucgr.L03252, Eucgr.L03336
